Organism: Carica papaya
Source: MapMan bin assignment (PLAZA 5.0)

Genes assigned to this bin (5):
Cpa.g.c29173.1, Cpa.g.c32277, Cpa.g.sc37.108, Cpa.g.sc46.140, Cpa.g.sc57.71

MapMan bin: RNA biosynthesis > transcriptional regulation > B3  transcription factor superfamily > transcription factor (RAV/NGATHA)
Identifier: 15.5.5.3
Parent bin: RNA biosynthesis > transcriptional regulation > B3  transcription factor superfamily
